Organism: Halarcobacter anaerophilus DSM 24636, genome GCF_006459125.1 (Campylobacterota); 8 of 11 orthologous groups of one pathway present.

- ThiC, 4-amino-2-methyl-5-hydroxymethylpyrimidine (HMP) synthase ThiC (COG0422; EC 4.1.99.17): AANAER_RS01195 (WP_044418923.1, 450 aa)
- ThiD, Hydroxymethylpyrimidine/phosphomethylpyrimidine kinase (COG0351; EC 2.7.1.49;EC 2.7.4.7): AANAER_RS06735 (WP_129082990.1, 266 aa)
- ThiS, Sulfur carrier protein ThiS (COG2104): AANAER_RS13050 (WP_129081997.1, 66 aa)
- ThiE, Thiamine monophosphate synthase (COG0352; EC 2.5.1.3): AANAER_RS02295 (WP_129082738.1, 188 aa), AANAER_RS06730 (WP_129082991.1, 207 aa)
- ThiI, Adenylyl- and sulfurtransferase ThiI (COG0301; EC 2.8.1.4): AANAER_RS06685 (WP_129082999.1, 486 aa)
- ThiG, Thiazole synthase ThiGH, ThiG subunit (COG2022; EC 2.8.1.10): AANAER_RS01575 (WP_129081482.1, 259 aa)
- ThiH, 2-iminoacetate synthase ThiH (COG1060; EC 4.1.99.19): AANAER_RS07740 (WP_129081704.1, 356 aa), AANAER_RS13100 (WP_129082007.1, 353 aa)
- ThiL, Thiamine monophosphate kinase (COG0611; EC 2.7.4.16): AANAER_RS04500 (WP_129082790.1, 275 aa)
Not found in this genome: ThiM (COG2145), ThiN (COG1564), ThiR (COG1992)

Pathway or system: Thiamine biosynthesis.
